Organism: Pedobacter nutrimenti. Proteins placed by automatic annotation (unreviewed entries).

Member: anhydro-N-acetylmuramic acid kinase (EC 2.7.1.170). Genes: anmK (B0O44_10248, A0A318UV54)
  1,6-anhydro-N-acetyl-beta-muramate + ATP + H2O = N-acetyl-D-muramate 6-phosphate + ADP + H(+) [RHEA:24952]

Pathway: 1,6-anhydro-N-acetylmuramate degradation (amino-sugar metabolism) in Pedobacter nutrimenti.
